Tetrahydrofolate interconversion in Xenorhabdus bovienii str. kraussei Quebec

Class: One-carbon metabolism. Proteins placed by automatic annotation (unreviewed entries).

Member: glycine hydroxymethyltransferase (EC 2.1.2.1). Genes: glyA (XBKQ1_1410055, A0A077PDH5)
  (6R)-5,10-methylene-5,6,7,8-tetrahydrofolate + glycine + H2O = (6S)-5,6,7,8-tetrahydrofolate + L-serine [RHEA:15481]
Member: methylenetetrahydrofolate reductase (NADH) (EC 1.5.1.54); methylenetetrahydrofolate reductase [NAD(P)H] (EC 1.5.1.20). Genes: metF (XBKQ1_1110030, A0A077P1Q2)
  (6S)-5-methyl-5,6,7,8-tetrahydrofolate + NAD(+) = (6R)-5,10-methylene-5,6,7,8-tetrahydrofolate + NADH + H(+) [RHEA:19821]
Member: methenyltetrahydrofolate cyclohydrolase (EC 3.5.4.9); methylenetetrahydrofolate dehydrogenase (NADP(+)) (EC 1.5.1.5). Genes: folD (XBKQ1_1480004, A0A077P2P4)
  (6R)-5,10-methenyltetrahydrofolate + H2O = (6R)-10-formyltetrahydrofolate + H(+) [RHEA:23700]
  (6R)-5,10-methylene-5,6,7,8-tetrahydrofolate + NADP(+) = (6R)-5,10-methenyltetrahydrofolate + NADPH [RHEA:22812]
